Organism: Daucus carota subsp. Sativus
Source: CarrotCyc enzyme list, placed on PMN pathways by enzyme name (computationally predicted pathway/genome database)

Steps:
1. β-D-fructofuranose 1,6-bisphosphate + H2O => β-D-fructofuranose 6-phosphate + phosphate (EC 3.1.3.11; location: periplasm (sensu Gram-negative Bacteria), cytosol)
   enzyme: fructose-1,6-bisphosphatase, encoded by DCAR_019086, DCAR_010436, DCAR_003310, DCAR_001855, DCAR_022249, DCAR_024043, DCAR_028790
   follows step 4
2. an [HPr protein]-Nπ-phospho-L-histidine [in] + D-glucopyranose [out] => D-glucopyranose 6-phosphate [in] + an [HPr]-L-histidine [in] (EC 2.7.1.199; location: inner membrane (sensu Gram-negative Bacteria))
   no enzyme is linked to this step in the database
3. α-D-glucose 6-phosphate <=> β-D-fructofuranose 6-phosphate (EC 5.3.1.9)
   enzyme: glucose-6-phosphate isomerase, encoded by DCAR_009571, DCAR_020972
4. ATP + β-D-fructofuranose 6-phosphate => H+ + ADP + β-D-fructofuranose 1,6-bisphosphate (EC 2.7.1.11)
   enzyme: 6-phosphofructokinase, encoded by DCAR_028637, DCAR_004458, DCAR_003452, DCAR_003070, DCAR_000769, DCAR_030826, DCAR_012020, DCAR_013830, DCAR_018077
   follows step 1
5. β-D-fructofuranose 1,6-bisphosphate <=> glycerone phosphate + D-glyceraldehyde 3-phosphate (EC 4.1.2.13)
   enzyme: fructose-bisphosphate aldolase, encoded by DCAR_007274, DCAR_013363, DCAR_030182, DCAR_003683, DCAR_009184, DCAR_013264, DCAR_025991, DCAR_020776, DCAR_022915
6. glycerone phosphate <=> D-glyceraldehyde 3-phosphate (EC 5.3.1.1)
   enzyme: triose-phosphate isomerase, encoded by DCAR_003699, DCAR_011707
7. D-glyceraldehyde 3-phosphate + phosphate + NAD+ <=> H+ + 3-phospho-D-glyceroyl phosphate + NADH (EC 1.2.1.12)
   enzyme: glyceraldehyde-3-phosphate dehydrogenase, encoded by DCAR_016414, DCAR_022989, DCAR_002603, DCAR_013933, DCAR_030363, DCAR_011294, DCAR_021612, DCAR_009655, DCAR_019913, DCAR_031180
   follows step 5
8. 3-phospho-D-glyceroyl phosphate + ADP <=> 3-phospho-D-glycerate + ATP (EC 2.7.2.3)
   enzyme: phosphoglycerate kinase, encoded by DCAR_016838, DCAR_009652, DCAR_013724
9. 3-phospho-D-glycerate <=> 2-phospho-D-glycerate (EC 5.4.2.11)
   enzyme: phosphoglycerate mutase, encoded by DCAR_015665, DCAR_014238, DCAR_008712
10. 3-phospho-D-glycerate <=> 2-phospho-D-glycerate (EC 5.4.2.12)
   enzyme: 2,3-bisphosphoglycerate-independent phosphoglycerate mutase, encoded by DCAR_023040, DCAR_007527, DCAR_013327
   follows step 8
11. 2-phospho-D-glycerate <=> phosphoenolpyruvate + H2O (EC 4.2.1.11)
   enzyme: enolase, encoded by DCAR_020782, DCAR_011329, DCAR_018939, DCAR_021654, DCAR_020781
   follows step 9
12. H+ + phosphoenolpyruvate + ADP => pyruvate + ATP (EC 2.7.1.40)
   enzyme: pyruvate kinase, encoded by DCAR_027257, DCAR_027871, DCAR_018388, DCAR_020294, DCAR_006376, DCAR_014539, DCAR_008292, DCAR_004722, DCAR_010645, DCAR_002690, DCAR_001961, DCAR_015026, DCAR_002619, DCAR_030392, DCAR_023501, DCAR_017635, DCAR_026870, DCAR_027259, DCAR_030345, DCAR_019889, DCAR_019890
   follows step 13
13. H2O + pyruvate + ATP <=> 2 H+ + phosphate + phosphoenolpyruvate + AMP (EC 2.7.9.2)
   no enzyme is linked to this step in the database

Genes (74): DCAR_019086, DCAR_010436, DCAR_003310, DCAR_001855, DCAR_022249, DCAR_024043, DCAR_028790, DCAR_009571, DCAR_020972, DCAR_028637, DCAR_004458, DCAR_003452, DCAR_003070, DCAR_000769, DCAR_030826, DCAR_012020, DCAR_013830, DCAR_018077, DCAR_007274, DCAR_013363, DCAR_030182, DCAR_003683, DCAR_009184, DCAR_013264, DCAR_025991, DCAR_020776, DCAR_022915, DCAR_003699, DCAR_011707, DCAR_016414, DCAR_022989, DCAR_002603, DCAR_013933, DCAR_030363, DCAR_011294, DCAR_021612, DCAR_009655, DCAR_019913, DCAR_031180, DCAR_016838, DCAR_009652, DCAR_013724, DCAR_015665, DCAR_014238, DCAR_008712, DCAR_023040, DCAR_007527, DCAR_013327, DCAR_020782, DCAR_011329, DCAR_018939, DCAR_021654, DCAR_020781, DCAR_027257, DCAR_027871, DCAR_018388, DCAR_020294, DCAR_006376, DCAR_014539, DCAR_008292, DCAR_004722, DCAR_010645, DCAR_002690, DCAR_001961, DCAR_015026, DCAR_002619, DCAR_030392, DCAR_023501, DCAR_017635, DCAR_026870, DCAR_027259, DCAR_030345, DCAR_019889, DCAR_019890

Pathway name: glycolysis I (from glucose 6-phosphate)

Identifier: GLYCOLYSIS
Synonyms: Embden-Meyerhof pathway; Embden-Meyerhof-Parnas pathway; EMP pathway; glycolysis (plastidic)
Pathway class: Glycolysis
Linked pathways: pyruvate -> pyruvate decarboxylation to acetyl CoA -> Amino Acid Biosynthesis; 3-phospho-D-glycerate -> L-serine biosynthesis I; β-D-fructofuranose 6-phosphate -> D-allose degradation -> D-mannose degradation -> D-sorbitol degradation II
Evidence in the reference record: experimental

Summary (from the reference record of this pathway):
General Information: The glycolysis pathway represented here is also known as the 'Embden-Meyerhof-Parnas pathway'. First identified in yeast cells and mammalian tissue, it is now also seen as the 'central' metabolic pathway in plants, and can be found, if at least in part, in all organisms. Glycolysis has evolved as a catabolic anaerobic pathway that fulfills two essential functions: i) it oxidizes hexoses to generate ATP, reductants and pyruvate, and ii) it is an amphibolic pathway (pathway that involves both catabolism and anabolism) because it can reversibly produce hexoses from various low-molecular weight molecules. The ultimate purpose of the pathway is to convert carbon in its reduced form in storage carbohydrates (e.g. glycogen, starch and simpler carbohydrates such as sucrose, D-glucose and D-galactose). In plants, glycolysis is the predominant pathway fueling respiration (see TCA cycle II (plants and fungi)) because, unlike animal mitochondria, plant mitochondria rarely respire fatty acids. In plants, this pathway occurs in two different subcellular locations: the cytosol and plastids, which are the sites of sucrose degradation III (sucrose invertase) and starch degradation I, respectively. Whereas the plastidic glycolysis pathway (this pathway) is identical to the conventional microbial glycolysis, the cytosolic pathway (see glycolysis IV (plant cytosol)) is slightly modified. These pathways can interact with one another though the action of highly selective transporters present in the inner plastid envelope. In chloroplasts in the dark, as well as in plastids of non-photosynthetic tissues, the primary function of glycolysis I (from glucose 6-phosphate) is the degradation of starch to generate carbon skeletons, reductants and ATP for anabolic pathways such as that of fatty acid biosynthesis initiation I via pyruvate decarboxylation to acetyl CoA. In the cytosol, the same products are generated from the degradation of sucrose via glycolysis IV (plant cytosol). In developing oil seeds, phosphoenoylpyruvate derived from glycolysis IV (plant cytosol) is transported from the cytosol to plastids, where it is further converted to pyruvate then acetyl-CoA to fuel fatty acid and oil biosynthesis[PMID 17892448, 17557808]. The pathway starts with β-D-glucose 6-phosphate, which is made available from a variety of sources (in the plant plastids, it results from starch degradation I). The first committed step of glycolysis is the reversible conversion of β-D-glucose 6-phosphate into β-D-fructofuranose 6-phosphate by an hexose phosphate isomerase, which changes the pyranose configuration of glucose into the furanose configuration of fructose. The second step is catalyzed by a phosphofructokinase in the presence of ATP; this step is irreversible (in the cytosol of plants, see sucrose degradation III (sucrose invertase), an alternative enzyme uses diphosphate instead of ATP). The third step is catalyzed by an aldolase which cleaves fructose 1,6-bisphosphate into interconvertable (they are keto-enol tautomers) two three-carbon fragments: D-glyceraldehyde 3-phosphate and dihydroxyacetone phosphate. The interconversion of these tautomers is facilitated by a triose phosphate isomerase. The following reaction, which adds one phosphate residue to D-glyceraldehyde 3-phosphate to form 1,3-bisphospho-D-glycerate, is freely reversible and requires NAD+ and phosphate. The next step releases one molecule of ATP during the conversion of 1,3-bisphospho-D-glycerate into 3-phospho-D-glycerate by a Mg2+-dependent glyceraldehyde-3-phosphate kinase. The next step requires little energy change and leads to the reversible transfer of a phosphate group from the 3- to the 2-hydroxyl group of glycerate, leading to the formation of 2-phospho-D-glycerate. The removal of a molecule of water by an enolase in the presence of Mg2+ converts 2-phospho-D-glycerate into phosphoenolpyruvate (PEP). The final step of glycolysis involves the ketolization of PEP to pyruvate by a pyruvate kinase, leading to the release of a molecule of ATP. Note on the sucrose-starch relationship: Sucrose and starch biosyntheses are compartmentalized. Sucrose is synthesized in the cytosol, whereas starch is produced in the plastids. The two metabolic route intersect however at the level of 3-phospho-D-glycerate, which can be translocated across the chloroplast membrane via a 3PGA/Pi translocator.
